GMP biosynthesis in Vagococcus silagei

Class: Purine metabolism. Proteins placed by automatic annotation (unreviewed entries).

Sub-pathway: GMP from XMP (L-Gln route)
Step 1 of 1: GMP synthase (glutamine-hydrolyzing) (EC 6.3.5.2). Genes: guaA (ESZ54_08050, A0A4S3B3A1)
  XMP + L-glutamine + ATP + H2O = GMP + L-glutamate + AMP + diphosphate + 2 H(+) [RHEA:11680]
